Organism: Ciceribacter ferrooxidans. Proteins placed by automatic annotation (unreviewed entries).

Sub-pathway: (S)-tetrahydrodipicolinate from L-aspartate
Step 1 of 4: aspartate kinase (EC 2.7.2.4). Genes: EUU22_20155 (A0A4Q2SKB8)
  L-aspartate + ATP = 4-phospho-L-aspartate + ADP [RHEA:23776]
Step 2 of 4: aspartate-semialdehyde dehydrogenase (EC 1.2.1.11). Genes: asd (EUU22_21735, A0A4Q2SH20)
  L-aspartate 4-semialdehyde + phosphate + NADP(+) = 4-phospho-L-aspartate + NADPH + H(+) [RHEA:24284]
Step 3 of 4: 4-hydroxy-tetrahydrodipicolinate synthase (EC 4.3.3.7). Genes: dapA (EUU22_07680, A0A4Q2TES9), dapA (EUU22_03205, A0A4Q2TRC3)
  L-aspartate 4-semialdehyde + pyruvate = (2S,4S)-4-hydroxy-2,3,4,5-tetrahydrodipicolinate + H2O + H(+) [RHEA:34171]
Step 4 of 4: 4-hydroxy-tetrahydrodipicolinate reductase (EC 1.17.1.8). Genes: dapB (EUU22_16715, A0A4Q2SZN1)
  (S)-2,3,4,5-tetrahydrodipicolinate + NAD(+) + H2O = (2S,4S)-4-hydroxy-2,3,4,5-tetrahydrodipicolinate + NADH + H(+) [RHEA:35323]
  (S)-2,3,4,5-tetrahydrodipicolinate + NADP(+) + H2O = (2S,4S)-4-hydroxy-2,3,4,5-tetrahydrodipicolinate + NADPH + H(+) [RHEA:35331]

Sub-pathway: LL-2,6-diaminopimelate from (S)-tetrahydrodipicolinate (succinylase route)
Step 1 of 3: 2,3,4,5-tetrahydropyridine-2,6-dicarboxylate N-succinyltransferase (EC 2.3.1.117). Genes: dapD (EUU22_17945, A0A4Q2SV82)
  (S)-2,3,4,5-tetrahydrodipicolinate + succinyl-CoA + H2O = (S)-2-succinylamino-6-oxoheptanedioate + CoA [RHEA:17325]
Step 3 of 3: succinyl-diaminopimelate desuccinylase (EC 3.5.1.18). Genes: dapE (EUU22_17935, A0A4Q2SZA8)
  N-succinyl-(2S,6S)-2,6-diaminopimelate + H2O = (2S,6S)-2,6-diaminopimelate + succinate [RHEA:22608]

Sub-pathway: DL-2,6-diaminopimelate from LL-2,6-diaminopimelate
Step 1 of 1: diaminopimelate epimerase (EC 5.1.1.7). Genes: dapF (EUU22_21655, A0A4Q2SIM0)
  (2S,6S)-2,6-diaminopimelate = meso-2,6-diaminopimelate [RHEA:15393]

Sub-pathway: L-lysine from DL-2,6-diaminopimelate
Step 1 of 1: diaminopimelate decarboxylase (EC 4.1.1.20). Genes: lysA (EUU22_20345, A0A4Q2SKE5), lysA (EUU22_03820, A0A4Q2TRS1)
  meso-2,6-diaminopimelate + H(+) = L-lysine + CO2 [RHEA:15101]

Pathway: L-lysine biosynthesis via DAP pathway (amino-acid biosynthesis) in Ciceribacter ferrooxidans.
